A pathway in Bos taurus.

Interactions (the order is not curated; it follows the arrows of the diagram):
1. Acetyl-CoA [mitochondria] + (ATP, CO₂) -> Malonyl-CoA [mitochondria] (catalysed by ACACA [mitochondria])
2. Malonyl-CoA [mitochondria] -> Malonyl-ACP [mitochondria] (catalysed by MCAT [mitochondria])
3. Malonyl-ACP [mitochondria] -> 3-Ketoacyl-ACP [mitochondria] + (ATP, CO₂) (catalysed by OXSM [mitochondria])
4. 3-Ketoacyl-ACP [mitochondria] + (H, NADPH) -> 3-Hydroxyacyl-ACP [mitochondria] + NADP [mitochondria] (catalysed by HSD17B12 [mitochondria])
5. 3-Hydroxyacyl-ACP [mitochondria] -> Trans-2-enoyl-ACP [mitochondria] + water [mitochondria] (catalysed by HTD2 [mitochondria])
6. Trans-2-enoyl-ACP [mitochondria] + (H, NADPH) -> Acyl-ACP [mitochondria] + NADP [mitochondria] (catalysed by MECR [mitochondria])
7. Acyl-ACP [mitochondria] -> Acetyl/Acyl-ACP [mitochondria] (dashed line)
8. Acyl-ACP [mitochondria] -> Medium/Long-chain fatty acids [mitochondria]
9. Acyl-ACP [mitochondria] -> Octanoyl-ACP [mitochondria]
10. Acetyl/Acyl-ACP [mitochondria] -> 3-Ketoacyl-ACP [mitochondria] (catalysed by OXSM [mitochondria])

Genes and proteins (6): MECR, HSD17B12, HTD2, ACACA, MCAT, OXSM

Metabolites: H, Malonyl-CoA, 3-Ketoacyl-ACP, Malonyl-ACP, Octanoyl-ACP, Acetyl-CoA, ATP, CO₂, 3-Hydroxyacyl-ACP, Trans-2-enoyl-ACP, Acyl-ACP, Medium/Long-chain fatty acids, Acetyl/Acyl-ACP, NADP, NADPH, water

Pathway name: Mitochondrial fatty acid synthesis pathway
Organism: Bos taurus. WikiPathways WP4317.
This pathway was inferred from Homo sapiens pathway WP4317.gpml (WP4317_r140505) with a 83.0% conversion rate.
Classified as: citric acid cycle pathway; classic metabolic pathway

Schematic presentation of the sequence of events. The indicated abbreviations follow the nomenclature used for the human enzymes and proteins. ACC, acetyl-CoA carboxylase; MCT, malonyl-CoA transferase; ACP, acyl-carrier protein; KAS, ketoacyl synthase; KAR, ketoacyl reductase; HTD2, hydroxyacyl-thioester reductase type 2; ETR, enoyl-thioester reductase. [J. Kastaniotis et al 2010]

Diagram labels: Mitochondrion
Notes on components:
- Acetyl-CoA: The ChEBI ID with the correct charge is: 57288
- ATP: The ChEBI ID with the correct charge is: 30616
- NADPH: The ChEBI ID with the correct charge is: 57783
References:
- Johnson JD et al. (1998) Characterization of the ATP- and GTP-specific succinyl-CoA synthetases in pigeon. The enzymes incorporate the same alpha-subunit. J Biol Chem. PMID 9765290
- Sheu KF et al. (1999) The alpha-ketoglutarate dehydrogenase complex. Ann N Y Acad Sci. PMID 10672230
- Des Rosiers C et al. (1995) Isotopomer analysis of citric acid cycle and gluconeogenesis in rat liver. Reversibility of isocitrate dehydrogenase and involvement of ATP-citrate lyase in gluconeogenesis. J Biol Chem. PMID 7730304
- Hiltunen JK et al. (2010) Mitochondrial fatty acid synthesis and respiration. Biochim Biophys Acta. PMID 20226757
- Lambeth DO et al. (2004) Expression of two succinyl-CoA synthetases with different nucleotide specificities in mammalian tissues. J Biol Chem. PMID 15234968
- Comte B et al. (2002) Reverse flux through cardiac NADP(+)-isocitrate dehydrogenase under normoxia and ischemia. Am J Physiol Heart Circ Physiol. PMID 12234803
- Greksák M et al. (1982) Citrate synthesis in intact rat-liver mitochondria is irreversible. Eur J Biochem. PMID 7060582
- Sazanov LA et al. (1994) Proton-translocating transhydrogenase and NAD- and NADP-linked isocitrate dehydrogenases operate in a substrate cycle which contributes to fine regulation of the tricarboxylic acid cycle activity in mitochondria. FEBS Lett. PMID 8187868
- Gabriel JL et al. (1986) Activity of purified NAD-specific isocitrate dehydrogenase at modulator and substrate concentrations approximating conditions in mitochondria. Metabolism. PMID 3724458
- Fernandez CA et al. (1995) Modeling of liver citric acid cycle and gluconeogenesis based on 13C mass isotopomer distribution analysis of intermediates. J Biol Chem. PMID 7730305
- Hiltunen JK et al. (2009) Mitochondrial fatty acid synthesis type II: more than just fatty acids. J Biol Chem. PMID 19028688
- Krebs HA et al. (1952) The conversion of citrate into cis-aconitate and isocitrate in the presence of aconitase. Biochem J. PMID 13018271
- Liu TC et al. (1993) Identification of two missense mutations in a dihydrolipoamide dehydrogenase-deficient patient. Proc Natl Acad Sci U S A. PMID 8506365
- Lawson AM et al. (1976) Urinary organic acids in man. I. Normal patterns. Clin Chem. PMID 949837
- Hoek JB et al. (1988) Physiological roles of nicotinamide nucleotide transhydrogenase. Biochem J. PMID 3052428
- Des Rosiers C et al. (1994) Reversibility of the mitochondrial isocitrate dehydrogenase reaction in the perfused rat liver. Evidence from isotopomer analysis of citric acid cycle intermediates. J Biol Chem. PMID 7961626